Organism: Homo sapiens

Components:
ZNF320 (Zinc finger protein 320, UniProt A2RRD8)
CCNDBP1 (Cyclin-D1-binding protein 1, UniProt O95273)
RPLP0 (Large ribosomal subunit protein uL10, UniProt P05388)

hu.MAP: huMAP3_05495.1
Evidence: machine learning method evidence used in automatic assertion (ECO:0008004)

Complex: Predicted complex CCNDBP1-RPLP0-ZNF320
Complex Portal accession: CPX-24360